Drug metabolism - other enzymes in Rubneribacter badeniensis
Subsystem of 2070688.3 (emmamglass/ProbioticsAndWomensHealth), a genome-scale metabolic model of Rubneribacter badeniensis. It holds 7 reactions and 13 genes.
The model file names no subsystems; reactions are grouped by the subsystem or pathway that their identifiers have in BiGG, VMH, KEGG or MetaCyc, so a group may be only a fragment of its pathway.
Gene identifiers with a prefix, such as dau:Daud_2046, appear to be sequence matches in KEGG and can belong to other species.

1. 5'-deoxy-5-fluorocytidine aminohydrolase, EC 3.5.4.5
   5'-Deoxy-5-fluorocytidine + H2O + H+ ⇌ Doxifluridine + NH3  (cytosol)
   Genes: dau:Daud_2046

2. alpha-fluoro-beta-ureidopropionic acid amidohydrolase, EC 3.5.1.6
   2-Fluoro-3-ureidopropionic acid + H2O + 2 H+ → alpha-Fluoro-beta-alanine + CO2 + NH3  (cytosol)
   Genes: ele:Elen_3063

3. 6-Methylthiopurine 5'-Monophosphate Ribonucleotide:Diphosphate Phospho-D-Ribosyltransferase, EC 2.4.2.8
   6-Methylmercaptopurine + PRPP ⇌ 6-Methylthioinosine-5'-monophosphate + PPi + H+  (cytosol)
   Genes: ele:Elen_2897

4. 6-Thioinosine 5'-Monophosphate:Diphosphate Phospho-D-Ribosyltransferase, EC 2.4.2.8
   Mercaptopurine + PRPP ⇌ 6-Thioinosine 5'-monophosphate + PPi + H+  (cytosol)
   Genes: ele:Elen_2897

5. 6-thioinosine 5'-monophosphate:NAD+ oxidoreductase, EC 1.1.1.205
   6-Thioinosine 5'-monophosphate + H2O + NAD ⇌ 6-Thioxanthine 5'-monophosphate + NADH + H+  (cytosol)
   Genes: aeq:AEQU_1873 or halp:DOS48_04445 or tbs:A3L01_00035 or bbag:E1O_10710 or aue:C5O00_09985 or mvu:Metvu_1243 or tac:Ta0219

6. 6-Thioxanthine 5'-Monophosphate:L-Glutamine Amido-Ligase (Amp-Forming), EC 6.3.5.2
   H2O + ATP + L-Glutamine + 6-Thioxanthine 5'-monophosphate ⇌ 6-Thioguanosine monophosphate + PPi + AMP + L-Glutamate + 3 H+  (cytosol)
   Genes: eyy:EGYY_24800 or chv:CHELV3228_0390 or gpa:GPA_31180

7. 6-Thioguanosine Monophosphate:Diphosphate Phospho-D-Ribosyltransferase, EC 2.4.2.8
   Thioguanine + PRPP ⇌ PPi + H+ + 6-Thioguanosine monophosphate  (cytosol)
   Genes: ele:Elen_2897

Genes: aeq:AEQU_1873, halp:DOS48_04445, tbs:A3L01_00035, bbag:E1O_10710, aue:C5O00_09985, mvu:Metvu_1243, tac:Ta0219, dau:Daud_2046, ele:Elen_3063, eyy:EGYY_24800, chv:CHELV3228_0390, gpa:GPA_31180, ele:Elen_2897